Isoprenoid biosynthesis in Hathewaya histolytica NCTC503

Genome GCF_901482605.1 (Clostridia); 9 of 18 orthologous groups present.

- GpsA, Glycerol-3-phosphate dehydrogenase (COG0240; EC 1.1.1.94): FGL08_RS07530 (WP_138211296.1, 334 aa)
  (1) sn-glycerol 3-phosphate + NAD(+) = dihydroxyacetone phosphate + NADH + H(+). (2) sn-glycerol 3-phosphate + NADP(+) = dihydroxyacetone phosphate + NADPH + H(+)
- LldD, Isopentenyl-diphosphate delta-isomerase (COG1304; EC 5.3.3.2): FGL08_RS00760 (WP_138208998.1, 345 aa), FGL08_RS09670 (WP_138210592.1, 340 aa)
  isopentenyl diphosphate = dimethylallyl diphosphate
- Dxr, 1-deoxy-D-xylulose 5-phosphate reductoisomerase (COG0743; EC 1.1.1.267): FGL08_RS06925 (WP_138210088.1, 384 aa)
  2-C-methyl-D-erythritol 4-phosphate + NADP(+) = 1-deoxy-D-xylulose 5-phosphate + NADPH + H(+)
- IspA, Geranylgeranyl pyrophosphate synthase (COG0142; EC 2.5.1.10): FGL08_RS05820 (WP_138209885.1, 288 aa)
  isopentenyl diphosphate + (2E)-geranyl diphosphate = (2E,6E)-farnesyl diphosphate + diphosphate
- IspD, 2-C-methyl-D-erythritol 4-phosphate cytidylyltransferase (COG1211; EC 2.7.7.60): FGL08_RS11830 (WP_138211337.1, 232 aa)
  2-C-methyl-D-erythritol 4-phosphate + CTP + H(+) = 4-CDP-2-C-methyl-D-erythritol + diphosphate
- IspE, 4-diphosphocytidyl-2-C-methyl-D-erythritol 2-phosphate synthase (COG1947; EC 2.7.1.148): FGL08_RS10995 (WP_138210831.1, 281 aa)
  4-CDP-2-C-methyl-D-erythritol + ATP = 4-CDP-2-C-methyl-D-erythritol 2-phosphate + ADP + H(+)
- IspF, 2-C-methyl-D-erythritol 2,4-cyclodiphosphate synthase (COG0245; EC 4.6.1.12): FGL08_RS01190 (WP_138209068.1, 155 aa)
  4-CDP-2-C-methyl-D-erythritol 2-phosphate = 2-C-methyl-D-erythritol 2,4-cyclic diphosphate + CMP
- IspG, 4-hydroxy-3-methylbut-2-enyl diphosphate synthase IspG/GcpE (COG0821; EC 1.17.7.1;EC 1.17.7.3): FGL08_RS06915 (WP_138211292.1, 351 aa)
  (2E)-4-hydroxy-3-methylbut-2-enyl diphosphate + 2 oxidized [2Fe-2S]-[ferredoxin] + H2O = 2-C-methyl-D-erythritol 2,4-cyclic diphosphate + 2 reduced [2Fe-2S]-[ferredoxin] + H(+); (2E)-4-hydroxy-3-methylbut-2-enyl diphosphate + oxidized [flavodoxin] + H2O + 2 H(+) = 2-C-methyl-D-erythritol 2,4-cyclic diphosphate + reduced [flavodoxin]
- IspH, 4-Hydroxy-3-methylbut-2-enyl diphosphate reductase IspH (COG0761; EC 1.17.7.4): FGL08_RS06645 (WP_138210037.1, 637 aa)
  (1) isopentenyl diphosphate + 2 oxidized [2Fe-2S]-[ferredoxin] + H2O = (2E)-4-hydroxy-3-methylbut-2-enyl diphosphate + 2 reduced [2Fe-2S]-[ferredoxin] + 2 H(+). (2) dimethylallyl diphosphate + 2 oxidized [2Fe-2S]-[ferredoxin] + H2O = (2E)-4-hydroxy-3-methylbut-2-enyl diphosphate + 2 reduced [2Fe-2S]-[ferredoxin] + 2 H(+)
Not found in this genome: GlpA (COG0578), DAK1 (COG2376), GldA (COG0371), PksG (COG3425), HMG1 (COG1257), ERG12 (COG1577), ERG8 (COG3890), MVD1 (COG3407), Idi (COG1443)
